MapMan bin: Cell division > meiotic recombination > meiotic double strand break initiation
Species: Manihot esculenta
Database: MapMan bin assignment (MapMan store resource 540)
Identifier: 13.3.2
Parent bin: Cell division > meiotic recombination
Child terms with annotated genes: Cell division > meiotic recombination > meiotic double strand break initiation > meiotic topoisomerase-VI complex (5); Cell division > meiotic recombination > meiotic double strand break initiation > accessory protein (PRD1/MEI1) (1); Cell division > meiotic recombination > meiotic double strand break initiation > accessory protein (PRD2/MEI4) (1); Cell division > meiotic recombination > meiotic double strand break initiation > accessory protein (PRD3/PAIR1) (2); Cell division > meiotic recombination > meiotic double strand break initiation > accessory protein (DFO) (1)

Cell division > meiotic recombination > meiotic double strand break initiation > meiotic topoisomerase-VI complex (5):
LOC110624678 LOC110607133 LOC110630529 LOC110609425 LOC110600934

Cell division > meiotic recombination > meiotic double strand break initiation > accessory protein (PRD1/MEI1) (1):
- LOC110615751 (protein PUTATIVE RECOMBINATION INITIATION DEFECT 1)

Cell division > meiotic recombination > meiotic double strand break initiation > accessory protein (PRD2/MEI4) (1):
- LOC110617710 (protein MULTIPOLAR SPINDLE 1)

Cell division > meiotic recombination > meiotic double strand break initiation > accessory protein (PRD3/PAIR1) (2):
LOC110615087, manes.01g256500

Cell division > meiotic recombination > meiotic double strand break initiation > accessory protein (DFO) (1):
- manes.17g034600
